# Amino acid metabolism > glutamate group amino acid biosynthesis > glutamate-derived amino acids > ornithine

Organism: Chenopodium quinoa
Source: MapMan bin assignment (MapMan store resource 546)

Amino acid metabolism > glutamate group amino acid biosynthesis > glutamate-derived amino acids > ornithine > N-acetylglutamate synthase (2):
- aur62004014-ra
- aur62007523-ra

Amino acid metabolism > glutamate group amino acid biosynthesis > glutamate-derived amino acids > ornithine > N-acetylglutamate kinase (3):
- aur62004328-ra
- aur62033316-ra
- aur62033343-ra

Amino acid metabolism > glutamate group amino acid biosynthesis > glutamate-derived amino acids > ornithine > N-acetylglutamate-5-phosphate reductase (2):
- aur62035865-ra
- aur62042921-ra

Amino acid metabolism > glutamate group amino acid biosynthesis > glutamate-derived amino acids > ornithine > N2-acetylornithine aminotransferase (2):
- aur62011453-ra
- aur62016604-ra

Amino acid metabolism > glutamate group amino acid biosynthesis > glutamate-derived amino acids > ornithine > N2-acetylornithine:glutamate acetyltransferase (2):
- aur62036580-ra
- aur62031166-ra

Amino acid metabolism > glutamate group amino acid biosynthesis > glutamate-derived amino acids > ornithine > N2-acetylornithine deacetylase (2):
aur62007282-ra, aur62018722-ra

Identifier: 4.1.1.1
Parent bin: Amino acid metabolism > glutamate group amino acid biosynthesis > glutamate-derived amino acids
Child terms with annotated genes: Amino acid metabolism > glutamate group amino acid biosynthesis > glutamate-derived amino acids > ornithine > N-acetylglutamate synthase (2); Amino acid metabolism > glutamate group amino acid biosynthesis > glutamate-derived amino acids > ornithine > N-acetylglutamate kinase (3); Amino acid metabolism > glutamate group amino acid biosynthesis > glutamate-derived amino acids > ornithine > N-acetylglutamate-5-phosphate reductase (2); Amino acid metabolism > glutamate group amino acid biosynthesis > glutamate-derived amino acids > ornithine > N2-acetylornithine aminotransferase (2); Amino acid metabolism > glutamate group amino acid biosynthesis > glutamate-derived amino acids > ornithine > N2-acetylornithine:glutamate acetyltransferase (2); Amino acid metabolism > glutamate group amino acid biosynthesis > glutamate-derived amino acids > ornithine > N2-acetylornithine deacetylase (2)
